Glycerolipid metabolism - Aliiglaciecola sp. LCG003
KEGG pathway alii00561
Organism: Aliiglaciecola sp. LCG003 (Prokaryotes > Bacteria > other Gammaproteobacteria > Aliiglaciecola)
Derived from the reference map by orthology, which does not show that the pathway is active here.
Class: Metabolism > Lipid metabolism

Reactions
  sn-Glycerol 3-phosphate => 1-Acyl-sn-glycerol 3-phosphate. sn-Glycerol 3-phosphate + Acyl-CoA <=> 1-Acyl-sn-glycerol 3-phosphate + CoA (R00851, EC 2.3.1.15). Catalysed by glycerol-3-phosphate O-acyltransferase: plsB (QR722_18810).
  1-Acyl-sn-glycerol 3-phosphate => Phosphatidate. Phosphatidate + CoA <=> 1-Acyl-sn-glycerol 3-phosphate + Acyl-CoA (R02241, EC 2.3.1.51). Catalysed by 1-acyl-sn-glycerol-3-phosphate acyltransferase: QR722_03265.
  1,2-Diacyl-sn-glycerol => Triacylglycerol. Triacylglycerol + CoA <=> 1,2-Diacyl-sn-glycerol + Acyl-CoA (R02251, EC 2.3.1.20). Catalysed by wax synthase / diacylglycerol O-acyltransferase: QR722_04040, QR722_12670.
  Glycerol => sn-Glycerol 3-phosphate. ATP + Glycerol <=> ADP + sn-Glycerol 3-phosphate (R00847, EC 2.7.1.30). Catalysed by glycerol kinase: glpK (QR722_15540).
  Acyl phosphate + sn-Glycerol 3-phosphate => 1-Acyl-sn-glycerol 3-phosphate. Acyl phosphate + sn-Glycerol 3-phosphate <=> 1-Acyl-sn-glycerol 3-phosphate + Orthophosphate (R12241, EC 2.3.1.275). Catalysed by acyl phosphate:glycerol-3-phosphate acyltransferase: plsY (QR722_15765).
  1,2-Diacyl-sn-glycerol => Phosphatidate. ATP + 1,2-Diacyl-sn-glycerol <=> ADP + Phosphatidate (R02240, EC 2.7.1.107). Catalysed by diacylglycerol kinase (ATP): QR722_02380.
  D-Glyceraldehyde <=> D-Glycerate. D-Glyceraldehyde + NAD+ + H2O <=> D-Glycerate + NADH + H+ (R01752, EC 1.2.1.3). Catalysed by aldehyde dehydrogenase (NAD+): QR722_17350.
  D-Glycerate => 3-Phospho-D-glycerate. ATP + D-Glycerate <=> ADP + 3-Phospho-D-glycerate (R01514, EC 2.7.1.31). Catalysed by D-glycerate 3-kinase: QR722_08880.
  Acyl-[acyl-carrier protein] => Acyl phosphate. Acyl-[acyl-carrier protein] + Orthophosphate <=> Acyl phosphate + Acyl-carrier protein (R12240, EC 2.3.1.274). Catalysed by phosphate acyltransferase: plsX (QR722_10240).
